Organism: Metallibacterium scheffleri. Proteins placed by automatic annotation (unreviewed entries).

Sub-pathway: deamido-NAD(+) from nicotinate D-ribonucleotide
Step 1 of 1: nicotinate-nucleotide adenylyltransferase (EC 2.7.7.18). Genes: nadD (B1806_14690, A0A4S3KG24)
  nicotinate beta-D-ribonucleotide + ATP + H(+) = deamido-NAD(+) + diphosphate [RHEA:22860]

Sub-pathway: NAD(+) from deamido-NAD(+) (L-Gln route)
Step 1 of 1: NAD(+) synthase (glutamine-hydrolyzing) (EC 6.3.5.1). Genes: nadE (B1806_00805, A0A4S3KUZ4)
  deamido-NAD(+) + L-glutamine + ATP + H2O = L-glutamate + AMP + diphosphate + NAD(+) + H(+) [RHEA:24384]

Sub-pathway: iminoaspartate from L-aspartate (oxidase route)
Step 1 of 1: L-aspartate oxidase (EC 1.4.3.16). Genes: B1806_00470 (A0A4S3KSH7)
  L-aspartate + O2 = iminosuccinate + H2O2 [RHEA:25876]

Sub-pathway: quinolinate from L-kynurenine
Step 2 of 3: kynureninase (EC 3.7.1.3). Genes: kynU (B1806_00100, A0A4S3KT27)
  L-kynurenine + H2O = anthranilate + L-alanine + H(+) [RHEA:16813]
  3-hydroxy-L-kynurenine + H2O = 3-hydroxyanthranilate + L-alanine + H(+) [RHEA:25143]

Sub-pathway: quinolinate from iminoaspartate
Step 1 of 1: quinolinate synthase (EC 2.5.1.72). Genes: nadA (B1806_00475, A0A4S3KSV9)
  iminosuccinate + dihydroxyacetone phosphate = quinolinate + phosphate + 2 H2O + H(+) [RHEA:25888]

Not placed at a step:
Other members. Genes: B1806_10435 (A0A4S3KLJ9)

Pathway: NAD(+) biosynthesis (cofactor biosynthesis) in Metallibacterium scheffleri.
